# Glyoxylate and dicarboxylate metabolism - Staphylococcus shinii
KEGG pathway spsd00630
Organism: Staphylococcus shinii (Prokaryotes > Bacteria > Bacilli > Staphylococcus)
Genes are placed on KEGG's reference pathway by orthology. The organism may not use every step.
Class: Metabolism > Carbohydrate metabolism

[Glyoxylate cycle (module M00012, partly present)]
1. Acetyl-CoA + Oxaloacetate <=> Citrate. Citrate + CoA <=> Acetyl-CoA + H2O + Oxaloacetate (R00351, EC 2.3.3.1, 2.3.3.5). Catalysed by citrate synthase: JMB28_06275.
2. Citrate <=> cis-Aconitate. Citrate <=> cis-Aconitate + H2O (R01325, EC 4.2.1.3). Catalysed by aconitate hydratase: acnA (JMB28_07970).
3. cis-Aconitate <=> Isocitrate. Isocitrate <=> cis-Aconitate + H2O (R01900, EC 4.2.1.3). Catalysed by aconitate hydratase: acnA.
4. Isocitrate => Glyoxylate. Reaction R00479. No gene is listed for this step.
5. Acetyl-CoA + Glyoxylate => (S)-Malate. Reaction R00472 or R00473 then R10612. No gene is listed for this step.
6. (S)-Malate <=> Oxaloacetate. (S)-Malate + NAD+ <=> Oxaloacetate + NADH + H+ (R00342, EC 1.1.1.37). Catalysed by malate dehydrogenase: mdh (JMB28_10930).

[Further reactions]
- Acetyl-CoA => Acetoacetyl-CoA. 2 Acetyl-CoA <=> CoA + Acetoacetyl-CoA (R00238, EC 2.3.1.9). Catalysed by acetyl-CoA C-acetyltransferase: JMB28_11535, JMB28_02280.
- 2-Phosphoglycolate => Glycolate. 2-Phosphoglycolate + H2O <=> Glycolate + Orthophosphate (R01334, EC 3.1.3.18). Catalysed by phosphoglycolate phosphatase: JMB28_11670.
- Hydrogen peroxide => Oxygen. 2 Hydrogen peroxide <=> Oxygen + 2 H2O (R00009, EC 1.11.1.6). Catalysed by catalase: JMB28_12735, JMB28_12885, JMB28_08050.
- Glycine => L-Serine. 5,10-Methylenetetrahydrofolate + Glycine + H2O <=> Tetrahydrofolate + L-Serine (R00945, EC 2.1.2.1). Catalysed by glycine hydroxymethyltransferase: JMB28_04570.
- Hydroxypyruvate => D-Glycerate. D-Glycerate + NAD+ <=> Hydroxypyruvate + NADH + H+ (R01388, EC 1.1.1.26). Catalysed by glyoxylate reductase: JMB28_10000.
- Glycine => Ammonia. Glycine + Tetrahydrofolate + NAD+ <=> 5,10-Methylenetetrahydrofolate + Ammonia + CO2 + NADH + H+ (R01221, EC 1.4.1.27). Catalysed by glycine cleavage system P protein (glycine dehydrogenase) subunit 1: gcvPA (JMB28_07005); glycine cleavage system P protein (glycine dehydrogenase) subunit 2: gcvPB (JMB28_07010); dihydrolipoyl dehydrogenase: lpdA (JMB28_07100), lpdA (JMB28_09200); glycine cleavage system T protein (aminomethyltransferase): gcvT (JMB28_07000); glycine cleavage system H protein: gcvH (JMB28_10195).
- Formate <=> CO2. Formate + NAD+ <=> H+ + CO2 + NADH (R00519, EC 1.17.1.9). Catalysed by formate dehydrogenase: JMB28_13655; formate dehydrogenase major subunit: fdhF (JMB28_03675).
- Glycolaldehyde <=> Glycolate. Glycolaldehyde + NAD+ + H2O <=> Glycolate + NADH + H+ (R01333, EC 1.2.1.21). Catalysed by lactaldehyde dehydrogenase / glycolaldehyde dehydrogenase: aldA (JMB28_00680), aldA (JMB28_02565).
- Glycolate <=> Glyoxylate. Glycolate + NAD+ <=> Glyoxylate + NADH + H+ (R00717, EC 1.1.1.26). Catalysed by glyoxylate reductase: JMB28_10000.
- L-Glutamate => L-Glutamine. ATP + L-Glutamate + Ammonia <=> ADP + Orthophosphate + L-Glutamine (R00253, EC 6.3.1.2). Catalysed by glutamine synthetase: JMB28_01035, glnA (JMB28_08160).
- D-Glycerate => 2-Phospho-D-glycerate. D-Glycerate + ATP <=> 2-Phospho-D-glycerate + ADP (R08572, EC 2.7.1.165). Catalysed by glycerate 2-kinase: JMB28_01565, JMB28_10680.
- Acetate => Acetyl-CoA. ATP + Acetate + CoA <=> AMP + Diphosphate + Acetyl-CoA (R00235, EC 6.2.1.1). Catalysed by acetyl-CoA synthetase: JMB28_13245, acsA (JMB28_06075).
- 4-Hydroxy-2-oxoglutarate <=> Pyruvate + Glyoxylate (R00470, EC 4.1.3.42). Catalysed by 2-dehydro-3-deoxyphosphogluconate aldolase / (4S)-4-hydroxy-2-oxoglutarate aldolase: eda (JMB28_11860), JMB28_00500, JMB28_02715.
- N-Formylderivatives => Formate. 10-Formyltetrahydrofolate + H2O <=> Formate + Tetrahydrofolate (R00944, EC 3.5.1.10). Catalysed by formyltetrahydrofolate deformylase: purU (JMB28_05630).

[Compounds on the reference map, across all species]
Oxygen; CO2; Ammonia; Pyruvate; Acetyl-CoA; L-Glutamate; 2-Oxoglutarate; Hydrogen peroxide; Acetate; Oxaloacetate; Glycine; Succinate; Glyoxylate; Formate; L-Glutamine; L-Serine; Succinyl-CoA; Propanoyl-CoA; Glycerone phosphate; Butanoyl-CoA; (S)-Malate; Citrate; Glycolate; Hydroxypyruvate; 3-Phospho-D-glycerate; Oxalate; D-Glycerate; Glycolaldehyde; Isocitrate; Oxalyl-CoA; Acetoacetyl-CoA; cis-Aconitate; meso-Tartaric acid; 2-Phospho-D-glycerate; (S)-Methylmalonyl-CoA; Formyl-CoA; Crotonoyl-CoA; Pentanoyl-CoA; (R,R)-Tartaric acid; Dihydroxyfumarate; 2-Phosphoglycolate; 4-Hydroxy-2-oxoglutarate; 2-Hydroxy-3-oxopropanoate; D-Ribulose 1,5-bisphosphate; (R)-Methylmalonyl-CoA; Ethylene glycol; Mesaconate; 3-Ethylmalate; 3-Oxalomalate; 3-Propylmalate; Formyl phosphate; 2-Hydroxy-3-oxoadipate; 2-Hydroxy-3-oxosuccinate; trans-2,3-Epoxysuccinate; (R)-3-Hydroxybutanoyl-CoA; L-threo-3-Methylaspartate; L-Malyl-CoA; L-erythro-3-Methylmalyl-CoA; 2-Methylfumaryl-CoA; N-Formylderivatives; (2S)-Ethylmalonyl-CoA; (2S)-Methylsuccinyl-CoA; (2R)-Ethylmalonyl-CoA; D-Ribulose 1-phosphate

[Modules complete in this genome]
- Glycine cleavage system (M00621)

[Related pathways]
- Glycolysis / Gluconeogenesis; Citrate cycle (TCA cycle); Pentose phosphate pathway; Ascorbate and aldarate metabolism; Fatty acid degradation; Purine metabolism; Alanine, aspartate and glutamate metabolism; Glycine, serine and threonine metabolism; Pyruvate metabolism; Carbon fixation by Calvin cycle; Vitamin B6 metabolism; Nitrogen metabolism
